One subsystem of EMBL GEMs Treponema pedis str T A4, a genome-scale metabolic model of Treponema pedis str T A4: 7 reactions.
The model file names no subsystems; reactions are grouped by the subsystem or pathway that their identifiers have in BiGG, VMH, KEGG or MetaCyc, so a group may be only a fragment of its pathway.

1. Fatty acid oxidation (tetradecanoate)
   ATP + 7 CoA + 6 FAD + 6 H2O + 6 NAD+ + Tetradecanoate (n-C14:0) => 7 Acetyl-CoA + AMP + 6 FADH2 + 6 H+ + 6 NADH + Diphosphate  (cytosol)

2. Fatty acid synthase  n C80   lumped reaction, EC 2.3.1.85
   Acetyl-CoA + 8 H+ + 3 Malonyl-CoA + 6 NADPH => 3 CO2 + 4 CoA + 2 H2O + 6 NADP+ + Octanoate (n-C8:0)  (cytosol)

3. FAO10
   ATP + 9 CoA + 7 FAD + 8 H2O + 8 NAD+ + Octadecenoate (n-C18:1) => 9 Acetyl-CoA + AMP + 7 FADH2 + 8 H+ + 8 NADH + Diphosphate  (cytosol)

4. FAO11
   ATP + 8 CoA + 6 FAD + 7 H2O + Hexadecenoate (n-C16:1) + 7 NAD+ => 8 Acetyl-CoA + AMP + 6 FADH2 + 7 H+ + 7 NADH + Diphosphate  (cytosol)

5. PLIPA1E160, EC 3.1.1.32
   H2O + Phosphatidylethanolamine (dihexadecanoyl, n-C16:0) => 2-Acyl-sn-glycero-3-phosphoethanolamine (n-C16:0) + H+ + Hexadecanoate (n-C16:0)  (cytosol)

6. PLIPA1E180, EC 3.1.1.32
   H2O + Phosphatidylethanolamine (dioctadecanoyl, n-C18:0) => 2-Acyl-sn-glycero-3-phosphoethanolamine (n-C18:0) + H+ + Octadecanoate (n-C18:0)  (cytosol)

7. Fatty acid oxidation (octadecanoate)
   ATP + 9 CoA + 8 FAD + 8 H2O + 8 NAD+ + Octadecanoate (n-C18:0) => 9 Acetyl-CoA + AMP + 8 FADH2 + 8 H+ + 8 NADH + Diphosphate  (cytosol)

Subsystem: Fatty Acid Metabolism